S-adenosyl-L-methionine biosynthesis in Flavobacterium croceum DSM 17960

Class: Amino-acid biosynthesis. Proteins placed by automatic annotation (unreviewed entries).

Sub-pathway: S-adenosyl-L-methionine from L-methionine
Step 1 of 1: methionine adenosyltransferase (EC 2.5.1.6). Genes: metK (Q361_10378, A0A2S4NA43)
  L-methionine + ATP + H2O = S-adenosyl-L-methionine + phosphate + diphosphate [RHEA:21080]
